Valine, leucine, and isoleucine metabolism in Nocardia puris NBRC 108233
Subsystem of EMBL GEMs Nocardia puris NBRC 108233, a genome-scale metabolic model of Nocardia puris NBRC 108233. It holds 19 reactions and 18 genes.
The model file names no subsystems; reactions are grouped by the subsystem or pathway that their identifiers have in BiGG, VMH, KEGG or MetaCyc, so a group may be only a fragment of its pathway.

1. 3-hydroxyisobutyryl-CoA hydrolase, EC 3.1.2.4
   H2O + (S)-3-Hydroxyisobutyryl-CoA → CoA + H+ + 3-Hydroxy-2-methylpropanoate  (cytosol)
   Genes: WP_067503557.1

2. 3-hydroxyisobutyrate dehydrogenase, EC 1.1.1.35
   NAD+ + 3-Hydroxy-2-methylpropanoate → H+ + NADH + (S)-Methylmalonate semialdehyde  (cytosol)
   Genes: WP_067514302.1

3. Acetolactate synthase, EC 2.2.1.6
   H+ + 2 Pyruvate → (S)-2-Acetolactate + CO2  (cytosol)
   Genes: WP_067508839.1 and WP_067508841.1

4. Acyl CoA dehydrogenase  isobutyryl CoA, EC 1.3.99.2
   O2 + 2 Isobutyryl-CoA → 2 H2O + 2 2-Methylprop-2-enoyl-CoA  (cytosol)
   Genes: WP_067508795.1 or WP_067513204.1

5. Dihydroxy-acid dehydratase (2,3-dihydroxy-3-methylbutanoate), EC 4.2.1.9
   (R)-2,3-Dihydroxy-3-methylbutanoate → 3-Methyl-2-oxobutanoate + H2O  (cytosol)
   Genes: WP_067508403.1 or WP_067508835.1

6. 2-isopropylmalate synthase, EC 2.3.3.13
   3-Methyl-2-oxobutanoate + Acetyl-CoA + H2O → 3-Carboxy-3-hydroxy-4-methylpentanoate + CoA + H+  (cytosol)
   Genes: WP_067507779.1

7. 2-isopropylmalate hydratase, EC 4.2.1.33
   2-Isopropylmaleate + H2O ⇌ 3-Carboxy-3-hydroxy-4-methylpentanoate  (cytosol)
   Genes: WP_067508914.1 and WP_067508915.1

8. Valine dehydrogenase, EC 1.4.1.23, 1.4.1.9
   H2O + NAD+ + L-Valine ⇌ 3-Methyl-2-oxobutanoate + H+ + NADH + Ammonium  (cytosol)
   Genes: WP_067501418.1

9. Valine transaminase, EC 2.6.1.6
   2-Oxoglutarate + L-Valine ⇌ 3-Methyl-2-oxobutanoate + L-Glutamate  (cytosol)
   Genes: WP_067511133.1

10. Isoleucine transaminase, EC 2.6.1.42
   2-Oxoglutarate + L-Isoleucine ⇌ (S)-3-Methyl-2-oxopentanoate + L-Glutamate  (cytosol)
   Genes: WP_067511133.1

11. Leucine transaminase, EC 2.6.1.67
   2-Oxoglutarate + L-Leucine ⇌ 4-Methyl-2-oxopentanoate + L-Glutamate  (cytosol)
   Genes: WP_067511133.1

12. L leucine dehydrogenase, EC 1.4.1.9
   H2O + L-Leucine + NAD+ ⇌ 4-Methyl-2-oxopentanoate + H+ + NADH + Ammonium  (cytosol)
   Genes: WP_067501418.1

13. 3-isopropylmalate dehydrogenase, EC 1.1.1.85
   3-Carboxy-2-hydroxy-4-methylpentanoate + NAD+ → 3-Carboxy-4-methyl-2-oxopentanoate + H+ + NADH  (cytosol)
   Genes: WP_067508897.1

14. 2-Oxo-4-methyl-3-carboxypentanoate decarboxylation, EC 1.1.1.85
   3-Carboxy-4-methyl-2-oxopentanoate + H+ → 4-Methyl-2-oxopentanoate + CO2  (cytosol)
   Genes: none (spontaneous)

15. 3-isopropylmalate dehydratase, EC 4.2.1.33
   3-Carboxy-2-hydroxy-4-methylpentanoate ⇌ 2-Isopropylmaleate + H2O  (cytosol)
   Genes: WP_067508914.1 and WP_067508915.1

16. L-threonine deaminase, EC 4.3.1.19
   L-Threonine → 2-Oxobutanoate + Ammonium  (cytosol)
   Genes: WP_067506527.1 or WP_067514070.1 or WP_084537942.1

17. 2-aceto-2-hydroxybutanoate synthase, EC 2.2.1.6
   2-Oxobutanoate + H+ + Pyruvate → (S)-2-Aceto-2-hydroxybutanoate + CO2  (cytosol)

18. Ketol-acid reductoisomerase (2-Acetolactate), EC 1.1.1.86
   (S)-2-Aceto-2-hydroxybutanoate + H+ + NADPH ⇌ (R)-2,3-Dihydroxy-3-methylpentanoate + NADP+  (cytosol)
   Genes: WP_067508843.1

19. Dihydroxy-acid dehydratase (2,3-dihydroxy-3-methylpentanoate), EC 4.2.1.9
   (R)-2,3-Dihydroxy-3-methylpentanoate → (S)-3-Methyl-2-oxopentanoate + H2O  (cytosol)
   Genes: WP_067508403.1 or WP_067508835.1